Organism: Chryseobacterium geocarposphaerae. Proteins placed by automatic annotation (unreviewed entries).

Sub-pathway: lipid IV(A) from (3R)-3-hydroxytetradecanoyl-[acyl-carrier-protein] and UDP-N-acetyl-alpha-D-glucosamine
Step 2 of 6: UDP-3-O-acyl-N-acetylglucosamine deacetylase (EC 3.5.1.108); 3-hydroxyacyl-[acyl-carrier-protein] dehydratase (EC 4.2.1.59). Genes: lpxC (CLV73_1804, A0A2M9CAD1)
  a UDP-3-O-[(3R)-3-hydroxyacyl]-N-acetyl-alpha-D-glucosamine + H2O = a UDP-3-O-[(3R)-3-hydroxyacyl]-alpha-D-glucosamine + acetate [RHEA:67816]
  a (3R)-hydroxyacyl-[ACP] = a (2E)-enoyl-[ACP] + H2O [RHEA:13097]
Step 6 of 6: tetraacyldisaccharide 4'-kinase (EC 2.7.1.130). Genes: lpxK (CLV73_2124, A0A2M9CB78)
  a lipid A disaccharide + ATP = a lipid IVA + ADP + H(+) [RHEA:67840]

Pathway: lipid IV(A) biosynthesis (glycolipid biosynthesis) in Chryseobacterium geocarposphaerae.
